Organism: Pelistega europaea. Proteins placed by automatic annotation (unreviewed entries).

Member: glycerol-3-phosphate dehydrogenase [NAD(P)(+)] (EC 1.1.1.94); glycerol-3-phosphate dehydrogenase (NAD(+)) (EC 1.1.1.8). Genes: gpsA (HKX40_01260, A0A7Y4L875)
  sn-glycerol 3-phosphate + NAD(+) = dihydroxyacetone phosphate + NADH + H(+) [RHEA:11092]
  sn-glycerol 3-phosphate + NADP(+) = dihydroxyacetone phosphate + NADPH + H(+) [RHEA:11096]

Pathway: glycerophospholipid metabolism (membrane lipid metabolism) in Pelistega europaea.
